Organism: Brachypodium distachyon
Source: MapMan bin assignment (PLAZA 5.0)

Genes assigned to this bin (1):
- LOC100843297 (NADH dehydrogenase [ubiquinone] 1 alpha subcomplex subunit 13-B)

MapMan bin: Cellular respiration > oxidative phosphorylation > NADH dehydrogenase complex > non-core modules > alpha subcomplex > component NDUFA13
Identifier: 2.4.1.4.1.10
Parent bin: Cellular respiration > oxidative phosphorylation > NADH dehydrogenase complex > non-core modules > alpha subcomplex
